# Lysosome - Pseudoliparis swirei (Mariana hadal snailfish)
KEGG pathway pswi04142
Organism: Pseudoliparis swirei (Mariana hadal snailfish) (Eukaryotes > Animals > Fishes > other Teleostei)
The steps and any description are KEGG's general ones. This genome's genes are matched to them by orthology.
Class: Cellular Processes > Transport and catabolism

Lysosomes are membrane-delimited organelles in animal cells serving as the cell's main digestive compartment to which all sorts of macromolecules are delivered for degradation. They contain more than 40 hydrolases in an acidic environment (pH of about 5). After synthesis in the ER, lysosomal enzymes are decorated with mannose-6-phosphate residues, which are recognized by mannose-6-phosphate receptors in the trans-Golgi network. They are packaged into clathrin-coated vesicles and are transported to late endosomes. Substances for digestion are acquired by the lysosomes via a series of processes including endocytosis, phagocytosis, and autophagy.

Genes
- 130187924: N-acetylglucosamine-1-phosphodiester alpha-N-acetylglucosaminidase-like isoform X1 [K01125; EC 3.1.4.45]
- 130187947: cathepsin S-like [K01368; EC 3.4.22.27]
- ctsk (130187951): cathepsin K isoform X1 [K01371; EC 3.4.22.38]
- 130187957: N-acetylglucosamine-1-phosphodiester alpha-N-acetylglucosaminidase-like isoform X1 [K01125; EC 3.1.4.45]
- gga3b (130188103): ADP-ribosylation factor-binding protein GGA3 isoform X1 [K12404]
- cln3 (130188192): battenin isoform X1 [K12389]
- atp6v0a1a (130188239): V-type proton ATPase 116 kDa subunit a isoform X1 [K02154]
- atp6v0ca (130188439): ATPase H+ transporting V0 subunit ca [K02155]
- 130188505: lipopolysaccharide-induced tumor necrosis factor-alpha factor [K19363]
- 130188719: lipopolysaccharide-induced tumor necrosis factor-alpha factor [K19363]
- smpd1 (130188833): sphingomyelin phosphodiesterase [K12350; EC 3.1.4.12]
- gaa (130189095): lysosomal alpha-glucosidase isoform X1 [K12316; EC 3.2.1.20]
- 130189150: mucolipin 1 [K04992]
- 130189217: ADP-ribosylation factor-binding protein GGA1-like [K12404]
- 130189240: lipopolysaccharide-induced tumor necrosis factor-alpha factor [K19363]
- 130189508: mucolipin 1 [K04992]
- glb1 (130189664): beta-galactosidase isoform X1 [K12309; EC 3.2.1.23]
- hgsnat (130189804): heparan-alpha-glucosaminide N-acetyltransferase isoform X1 [K10532; EC 2.3.1.78]
- asah1b (130189959): acid ceramidase [K12348; EC 3.5.1.23]
- sgsh (130189995): N-sulphoglucosamine sulphohydrolase isoform X1 [K01565; EC 3.10.1.1]
- ap1m2 (130190014): AP-1 complex subunit mu-2 isoform X1 [K12393]
- 130190159: ADP-ribosylation factor-binding protein GGA3-like [K12404]
- clta (130190336): clathrin light chain A isoform X1 [K04644]
- 130190361: lipopolysaccharide-induced tumor necrosis factor-alpha factor [K19363]
- gga3a (130190422): ADP-ribosylation factor-binding protein GGA3a [K12404]
- 130190449: ADP-ribosylation factor-binding protein GGA1-like isoform X1 [K12404]
- 130190510: lipopolysaccharide-induced tumor necrosis factor-alpha factor [K19363]
- si:dkeyp-75b4.8 (130190612): lipopolysaccharide-induced tumor necrosis factor-alpha factor homolog [K19363]
- acp5a (130190718): tartrate-resistant acid phosphatase type 5a isoform X1 [K14379; EC 3.1.3.2]
- man2b1 (130190742): lysosomal alpha-mannosidase isoform X1 [K12311; EC 3.2.1.24]
- ap4m1 (130191284): LOW QUALITY PROTEIN: AP-4 complex subunit mu-1 [K12402]
- atp6v0b (130191511): V-type proton ATPase 21 kDa proteolipid subunit [K03661]
- npc1 (130191599): NPC intracellular cholesterol transporter 1 [K12385]
- ap1g1 (130192270): AP-1 complex subunit gamma-1 isoform X1 [K12391]
- ap1s2 (130192341): AP-1 complex subunit sigma-2 isoform X1 [K12394]
- ppt2b (130192466): lysosomal thioesterase PPT2 [K01074; EC 3.1.2.22]
- lamp1a (130192500): lysosome-associated membrane glycoprotein 1a [K06528]
- neu1 (130192534): sialidase-1 [K01186; EC 3.2.1.18]
- dmxl2 (130192575): dmX-like protein 2 [K24155]
- 130192671: LOW QUALITY PROTEIN: AP-3 complex subunit sigma-2-like [K12399]
- si:ch211-122f10.4 (130192942): cathepsin A-like [K13289; EC 3.4.16.5]
- ctsd (130193025): cathepsin D [K01379; EC 3.4.23.5]
- atp6v0d1 (130193034): V-type proton ATPase subunit d 1 [K02146]
- galns (130193076): N-acetylgalactosamine-6-sulfatase [K01132; EC 3.1.6.4]
- ctsba (130193169): cathepsin B [K01363; EC 3.4.22.1]
- lamp3 (130193417): lysosome-associated membrane glycoprotein 3 isoform X1 [K06562]
- ap1m3 (130193432): adaptor related protein complex 1 subunit mu 3 [K12393]
- 130193458: deoxyribonuclease-2-alpha-like [K01158; EC 3.1.22.1]
- cts12 (130193487): procathepsin L [K01365; EC 3.4.22.15]
- 130193620: mucolipin 1 [K04992]
- mfsd8l1 (130193762): major facilitator superfamily domain-containing protein 8 isoform X1 [K12307]
- si:ch1073-513e17.1 (130194197): sialin isoform X1 [K12301]
- dnase2b (130194231): LOW QUALITY PROTEIN: deoxyribonuclease-2-beta [K01158; EC 3.1.22.1]
- ctns (130194284): cystinosin isoform X1 [K12386]
- 130194621: AP-3 complex subunit beta-2 isoform X1 [K12397]
- 130194906: MTOR-associated protein MEAK7 [K27947]
- hyal6 (130194922): LOW QUALITY PROTEIN: hyaluronoglucosaminidase 6 [K01197; EC 3.2.1.35]
- 130194923: hyaluronidase-5-like [K01197; EC 3.2.1.35]
- arsa (130195002): arylsulfatase A [K01134; EC 3.1.6.8]
- hyal4 (130195395): hyaluronidase-4 [K01197; EC 3.2.1.35]
- ap4e1 (130195607): AP-4 complex subunit epsilon-1 isoform X1 [K12400]
- 130195748: hyaluronidase-5-like [K01197; EC 3.2.1.35]
- hexa (130195831): beta-hexosaminidase subunit alpha [K12373; EC 3.2.1.52]
- pla2g15 (130195938): group XV phospholipase A2 [K06129; EC 3.1.1.5]
- idua (130196116): alpha-L-iduronidase [K01217; EC 3.2.1.76]
- entpd4 (130196161): ectonucleoside triphosphate diphosphohydrolase 4 isoform X1 [K12305; EC 3.6.1.6]
- 130196167: ectonucleoside triphosphate diphosphohydrolase 4-like isoform X1 [K12305; EC 3.6.1.6]
- dmxl1 (130196186): dmX-like protein 1 isoform X1 [K24155]
- cltcl1 (130196384): clathrin heavy chain 1 isoform X1 [K04646]
- ap1b1 (130196392): AP-1 complex subunit beta-1 isoform X1 [K12392]
- abca2 (130196395): ATP-binding cassette sub-family A member 2 isoform X1 [K05642]
- sftpbb (130196433): surfactant protein Bb [K12382]
- scarb2a (130196455): lysosome membrane protein 2a isoform X1 [K12384]
- ctsla (130196472): cathepsin La isoform X1 [K01365; EC 3.4.22.15]
- abcb9 (130196686): ATP-binding cassette sub-family B member 9 [K05656]
- ap3m2 (130197197): AP-3 complex subunit mu-2 [K12398]
- atp6v0a2b (130197415): V-type proton ATPase 116 kDa subunit a [K02154]
- ap1g2 (130197756): AP-1 complex subunit gamma-like 2 isoform X1 [K12391]
- atp6v1h (130197796): V-type proton ATPase subunit H isoform X1 [K02144]
- 130197832: cathepsin Z [K08568; EC 3.4.18.1]
- 130198408: V-type H+-transporting ATPase subunit d [K02146]
- ap1m1 (130198506): AP-1 complex subunit mu-1 isoform X1 [K12393]
- mfsd8l2 (130198519): major facilitator superfamily domain-containing protein 8 [K12307]
- ap1s3b (130198545): AP-1 complex subunit sigma-3b isoform X1 [K12394]
- ap4b1 (130199133): AP-4 complex subunit beta-1 isoform X1 [K12401]
- sort1b (130199150): sortilin 1b [K12388]
- cd63 (130199401): CD63 antigen [K06497]
- atp6ap1b (130199415): V-type proton ATPase subunit S1b [K03662]
- atp6ap1a (130199474): ATPase H+ transporting accessory protein 1a [K03662]
- 130199645: natural resistance-associated macrophage protein 2-like isoform X1 [K21398]
- hyal3 (130199912): LOW QUALITY PROTEIN: hyaluronidase-3 [K01197; EC 3.2.1.35]
- gnptab (130200307): N-acetylglucosamine-1-phosphotransferase subunits alpha/beta isoform X1 [K08239; EC 2.7.8.17]
- nots (130200376): nothepsin [K01382; EC 3.4.23.34]
- 130200738: hyaluronidase PH-20-like isoform X1 [K01197; EC 3.2.1.35]
- si:dkey-159a18.1 (130200766): sortilin isoform X1 [K12388]
- gnsa (130200801): N-acetylglucosamine-6-sulfatase [K01137; EC 3.1.6.14]
- fuca2 (130201056): plasma alpha-L-fucosidase [K01206; EC 3.2.1.51]
- ppt1 (130201251): palmitoyl-protein thioesterase 1 [K01074; EC 3.1.2.22]
- manba (130201389): beta-mannosidase [K01192; EC 3.2.1.25]
- si:ch211-15d5.11 (130201491): nuclear receptor coactivator 7 isoform X1 [K25442]
- 130201832: NPC intracellular cholesterol transporter 2-like [K13443]
- tpp1 (130201958): tripeptidyl-peptidase 1 [K01279; EC 3.4.14.9]
- ctsl.1 (130201975): cathepsin L.1 [K01365; EC 3.4.22.15]
- lgmn (130202014): legumain [K01369; EC 3.4.22.34]
- ap4s1 (130202022): AP-4 complex subunit sigma-1 [K12403]
- igf2r (130202299): cation-independent mannose-6-phosphate receptor [K06564]
- cd164 (130202414): sialomucin core protein 24 [K06546]
- 130202419: alpha-N-acetylgalactosaminidase-like [K01204; EC 3.2.1.49]
- laptm4a (130202452): lysosomal-associated transmembrane protein 4A [K12387]
- ncoa7b (130202468): nuclear receptor coactivator 7 isoform X1 [K25442]
- 130203011: cathepsin B-like [K01363; EC 3.4.22.1]
- gnptg (130203231): N-acetylglucosamine-1-phosphotransferase subunit gamma [K10087]
- 130203277: V-type proton ATPase 116 kDa subunit a 1-like isoform X1 [K02154]
- naglu (130203279): alpha-N-acetylglucosaminidase [K01205; EC 3.2.1.50]
- atp6v0cb (130203428): ATPase H+ transporting V0 subunit cb [K02155]
- 130203740: arylsulfatase G [K12381; EC 3.1.6.-]
- cln5 (130203883): ceroid-lipofuscinosis neuronal protein 5 homolog [K12390]
- acp2 (130204331): lysosomal acid phosphatase isoform X1 [K14410; EC 3.1.3.2]
- 130204400: lysosomal acid lipase/cholesteryl ester hydrolase-like [K01052; EC 3.1.1.13]
- 130204948: lysosome membrane protein 2 [K12384]
- 130205159: N-acetylglucosamine-6-sulfatase-like isoform X1 [K01137; EC 3.1.6.14]
- atp6v0a2a (130205205): V-type proton ATPase 116 kDa subunit a 2 isoform X1 [K02154]
- ap3b1a (130205255): AP-3 complex subunit beta-1 isoform X1 [K12397]
- 130205302: tissue alpha-L-fucosidase-like [K01206; EC 3.2.1.51]
- 130205372: tissue alpha-L-fucosidase-like [K01206; EC 3.2.1.51]
- 130205375: WD repeat-containing protein 7 isoform X1 [K24738]
- scarb2c (130205515): lysosome membrane protein 2c isoform X1 [K12384]
- lamp1b (130205561): lysosome-associated membrane glycoprotein 1b [K06528]
- sftpba (130205665): prosaposin [K12382]
- arsb (130205750): arylsulfatase B [K01135; EC 3.1.6.12]
- hexb (130206216): beta-hexosaminidase subunit beta isoform X1 [K12373; EC 3.2.1.52]
- laptm4b (130206259): lysosomal-associated transmembrane protein 4B [K12387]
- 130206474: alpha-N-acetylgalactosaminidase-like [K01204; EC 3.2.1.49]
- 130207010: prosaposin-like [K12382]
- slc17a5 (130207162): sialin [K12301]
- si:dkey-192p21.6 (130207208): heparan-alpha-glucosaminide N-acetyltransferase isoform X1 [K10532; EC 2.3.1.78]
- ap3m1 (130207613): AP-3 complex subunit mu-1 isoform X1 [K12398]
- hyal2a (130207949): hyaluronidase-2 [K01197; EC 3.2.1.35]
- hyal1 (130207952): hyaluronidase-1 [K01197; EC 3.2.1.35]
- 130208005: natural resistance-associated macrophage protein 2-like [K21398]
- sumf1 (130208610): formylglycine-generating enzyme isoform X1 [K13444; EC 1.8.3.7]
- hyal2b (130208647): hyaluronidase-2 [K01197; EC 3.2.1.35]
- ctsz (130208862): cathepsin Z [K08568; EC 3.4.18.1]
- ctsa (130209063): lysosomal protective protein [K13289; EC 3.4.16.5]
- cltb (130209183): clathrin light chain B isoform X1 [K04645]
- gla (130209380): LOW QUALITY PROTEIN: alpha-galactosidase A [K01189; EC 3.2.1.22]
- tcirg1b (130209397): T cell immune regulator 1, ATPase H+ transporting V0 subunit a3b [K02154]
- 130209553: cathepsin L-like [K01373; EC 3.4.22.41]
- ids (130209570): iduronate 2-sulfatase [K01136; EC 3.1.6.13]
- lamp2 (130209680): lysosome-associated membrane glycoprotein 2 isoform X1 [K06528]
- ctso (130209774): cathepsin O isoform X1 [K01374; EC 3.4.22.42]
- aga (130209785): N(4)-(beta-N-acetylglucosaminyl)-L-asparaginase [K01444; EC 3.5.1.26]
- 130210458: clathrin heavy chain 1 isoform X1 [K04646]
- ctsc (130211088): dipeptidyl peptidase 1 [K01275; EC 3.4.14.1]
- ap1s3a (130211125): AP-1 complex subunit sigma-3a isoform X1 [K12395]
- 130211465: macrosialin-like isoform X1 [K06501]
- cltca (130211479): clathrin, heavy chain a (Hc) [K04646]
- ap1s1 (130211832): AP-1 complex subunit sigma-1A isoform X1 [K12394]
- mfsd8 (130211964): major facilitator superfamily domain-containing protein 8 [K12307]
- gusb (130212418): beta-glucuronidase [K01195; EC 3.2.1.31]
- gba1 (130212733): lysosomal acid glucosylceramidase [K01201; EC 3.2.1.45]
- dnase2 (130212920): deoxyribonuclease-2-alpha [K01158; EC 3.1.22.1]
- 130213207: lysosomal thioesterase PPT2-like [K01074; EC 3.1.2.22]
- m6pr (130213474): cation-dependent mannose-6-phosphate receptor [K10089]

Compounds on the reference map, across all species
ATP; ADP; D-Mannose; D-Mannose 6-phosphate

Related pathways
- Other glycan degradation; Glycosaminoglycan degradation; SNARE interactions in vesicular transport; Autophagy - animal; Endocytosis
